Oxidoreductases: acting on the aldehyde or oxo group of donors (EC 1.2) in the metabolic network rhea_NEIMB of Neisseria meningitidis serogroup B (strain ATCC BAA-335 / MC58)

- glutamyl-tRNA reductase: tRNA(Glu) + NADP(+) + (S)-4-amino-5-oxopentanoate <=> NADPH + L-Glutamyl-tRNA(Glu) [generic compartment 1]. Genes: NMB0576. EC 1.2.1.70
- N-acetyl-gamma-glutamyl-phosphate reductase: N-acetyl-L-glutamate 5-semialdehyde + NADP(+) + phosphate <=> NADPH + N-acetyl-L-glutamyl 5-phosphate + H(+) [generic compartment 1]. Genes: NMB1787. EC 1.2.1.38
- aspartate-semialdehyde dehydrogenase: 4-phospho-L-aspartate + NADPH + H(+) <=> NADP(+) + L-aspartate 4-semialdehyde + phosphate [generic compartment 1]. Genes: NMB2079. EC 1.2.1.11
- glutamate-5-semialdehyde dehydrogenase: L-glutamate 5-semialdehyde + NADP(+) + phosphate <=> L-glutamyl 5-phosphate + NADPH + H(+) [generic compartment 1]. Genes: NMB1068. EC 1.2.1.41
